Path2Models BMID000000140574: Reactions with no subsystem (part 6 of 6)
Organism: Acidovorax sp. (strain JS42)
745 reactions and 552 genes.

619. 3-Hydroxy-2-methylpropanoyl-CoA hydrolase (MNXR5724_i), EC 3.1.2.4
   H(+) + CoA + 3-hydroxy-2-isobutyrate <-> 3-hydroxy-2-methylpropanoyl-CoA(4-) + H2O  (intracellular)
   Genes: MetaCyc_GHWE_2588_MONOMER

620. MNXR62029_i, EC 4.2.1.17
   H2O + methylacrylyl-CoA <-> 3-hydroxy-2-methylpropanoyl-CoA(4-)  (intracellular)
   Genes: MetaCyc_GHWE_110_MONOMER or MetaCyc_GHWE_1086_MONOMER or MetaCyc_GHWE_1803_MONOMER or MetaCyc_GHWE_63_MONOMER or MetaCyc_GHWE_107_MONOMER or MetaCyc_GHWE_122_MONOMER or MetaCyc_GHWE_600_MONOMER or MetaCyc_GHWE_1706_MONOMER or MetaCyc_GHWE_2588_MONOMER or MetaCyc_GHWE_2854_MONOMER or MetaCyc_GHWE_3669_MONOMER or MetaCyc_GHWE_3783_MONOMER or MetaCyc_GHWE_3809_MONOMER

621. RXN-14006
   S-methyl-5-thio-D-ribulose 1-phosphate(2-) <-> 1-methylthio-xylulose 5-phosphate: C6H11O7PS  (intracellular)

622. MNXR62606_i, EC 3.1.1.29
   H2O + Asn-tRNA(Asn) <-> 2 H(+) + L-asparagine zwitterion + tRNA(Asn)  (intracellular)
   Genes: MetaCyc_GHWE_897_MONOMER

623. MNXR24494_i, EC 2.3.1.-
   a (R)-3-hydroxyarachidoyl-[acp] <-> a trans-eicos-2-enoyl-[acp] + H2O  (intracellular)

624. MNXR24435_i, EC 3.1.3.12
   trehalose-cis-keto-mono-mycolate + phosphate <-> 6-O-cis-keto-mycolyl-trehalose-6-phosphate + H2O  (intracellular)
   Genes: MetaCyc_GHWE_505_MONOMER

625. MNXR61929_i, EC 4.1.99.3
   cyclobutadipyrimidine <-> DNA-Adjacent-Pyrimidines  (intracellular)
   Genes: MetaCyc_GHWE_1824_MONOMER

626. MNXR20312_i
   a protein with oxidized disulfide bonds <-> a protein with reduced sulfide groups  (intracellular)
   Genes: MetaCyc_GHWE_656_MONOMER or MetaCyc_GHWE_3801_MONOMER

627. MNXR24216_i, EC 3.2.2.20
   3-methyladenine + a DNA containing a purinic site <-> a DNA with alkylated adenine + H2O  (intracellular)
   Genes: MetaCyc_GHWE_459_MONOMER

628. MNXR24206_i, EC 2.7.7.-
   an insertion sequence element IS30 <-> an insertion sequence IS30 with integrated transposon  (intracellular)
   Genes: MetaCyc_GHWE_4347_MONOMER or MetaCyc_GHWE_4354_MONOMER or MetaCyc_GHWE_1777_MONOMER or MetaCyc_GHWE_1887_MONOMER or MetaCyc_GHWE_2133_MONOMER or MetaCyc_GHWE_2146_MONOMER or MetaCyc_GHWE_2176_MONOMER or MetaCyc_GHWE_2768_MONOMER or MetaCyc_GHWE_3050_MONOMER

629. RXN-14026
   CMP + H2O <-> cytidine + phosphate  (intracellular)
   Genes: MetaCyc_GHWE_664_MONOMER

630. MNXR63669_i, EC 2.4.1.25
   limit dextrin <-> a limit dextrin with short branches  (intracellular)

631. MNXR19762_i, EC 3.2.1.33
   beta-D-glucose + a debranched limit dextrin <-> a limit dextrin with short branches + H2O  (intracellular)

632. ATP:1,6-anhydro-N-acetylmuramate 6-phosphotransferase (MNXR726_i), EC 2.7.1.170
   H2O + 1,6-anhydro-N-acetyl-beta-muramate + ATP <-> H(+) + N-acetyl-beta-muramate 6-phosphate + ADP  (intracellular)
   Genes: MetaCyc_GHWE_632_MONOMER

633. MNXR63884_i, EC 3.2.1.33
   H2O + limit dextrin <-> alpha-maltotetraose + a debranched limit dextrin  (intracellular)

634. MNXR37839_i, EC 2.4.1.1
   alpha-D-glucose 1-phosphate(2-) <-> a debranched limit dextrin + phosphate  (intracellular)
   Genes: MetaCyc_GHWE_3988_MONOMER

635. MNXR39730_i, EC 2.4.1.25
   beta-D-glucose + alpha-maltotetraose <-> alpha-maltotriose + beta-maltose  (intracellular)

636. MNXR39720_i, EC 3.2.1.20
   H2O + alpha-maltotriose <-> beta-maltose + alpha-D-glucose  (intracellular)

637. MNXR63885_i, EC 2.4.1.1
   phosphate + alpha-D-glucose <-> alpha-D-glucose 1-phosphate(2-) + alpha-D-glucose  (intracellular)
   Genes: MetaCyc_GHWE_3988_MONOMER

638. 1,4-alpha-D-Glucan:orthophosphate alpha-D-glucosyltransferase (MNXR59286_i), EC 2.4.1.1
   linear maltodextrin + phosphate <-> linear maltodextrin + alpha-D-glucose 1-phosphate(2-)  (intracellular)
   Genes: MetaCyc_GHWE_3988_MONOMER

639. MNXR37145_i, EC 2.4.1.1
   alpha-maltotetraose + alpha-D-glucose 1-phosphate(2-) <-> glycogen + phosphate  (intracellular)
   Genes: MetaCyc_GHWE_3988_MONOMER

640. MNXR61973_i, EC 2.4.1.1
   limit dextrin + alpha-D-glucose 1-phosphate(2-) <-> glycogen + phosphate  (intracellular)
   Genes: MetaCyc_GHWE_3988_MONOMER

641. MNXR39737_i, EC 2.4.1.1
   alpha-maltotriose + alpha-D-glucose 1-phosphate(2-) <-> alpha-maltotetraose + phosphate  (intracellular)
   Genes: MetaCyc_GHWE_3988_MONOMER

642. MNXR37560_i, EC 2.4.1.1
   a linear malto-oligosaccharide + phosphate <-> a linear malto-oligosaccharide + alpha-D-glucose 1-phosphate(2-)  (intracellular)
   Genes: MetaCyc_GHWE_3988_MONOMER

643. MNXR37629_i, EC 2.4.1.1
   a long-linear glucan + phosphate <-> a long-linear glucan + alpha-D-glucose 1-phosphate(2-)  (intracellular)
   Genes: MetaCyc_GHWE_3988_MONOMER

644. MNXR37313_i
   beta-D-glucose 1-phosphate(2-) <-> alpha-D-glucose 1-phosphate(2-)  (intracellular)

645. D-Glucose-1-phosphate phosphohydrolase (MNXR33042_i), EC 3.1.3.10
   H2O + alpha-D-glucose 1-phosphate(2-) <-> D-glucopyranose + phosphate  (intracellular)

646. MNXR63326_i
   H2O + 1D-myo-inositol (2) monophosphate <-> myo-inositol + phosphate  (intracellular)

647. MNXR37344_i, EC 3.1.3.25
   H2O + myo-inositol monophosphate <-> myo-inositol + phosphate  (intracellular)
   Genes: MetaCyc_GHWE_1052_MONOMER

648. MNXR58022_i, EC 3.1.3.25
   H2O + 1D-myo-inositol 6-phosphate(2-) <-> myo-inositol + phosphate  (intracellular)

649. MNXR62244_i, EC 3.1.3.25
   myo-inositol + phosphate <-> 1D-myo-inositol (5)-monophosphate + H2O  (intracellular)

650. MNXR20037_i, EC 5.3.3.14
   a cis-Δ3-decenoyl-[acp] <-> a trans-Δ2-decenoyl-[acp]  (intracellular)

651. MNXR20038_i, EC 5.3.4.1
   a protein with correct disulfide bonds <-> a protein with incorrect disulfide bonds  (intracellular)
   Genes: MetaCyc_GHWE_1372_MONOMER

652. MNXR19655_i, EC 3.1.22.4
   DNA combined with exogenous DNA to form a recombinational junction <-> resolution of recombinational junction formation of two intact strands  (intracellular)
   Genes: MetaCyc_GHWE_3705_MONOMER or MetaCyc_GHWE_3741_MONOMER

653. MNXR63890_i, EC 3.2.1.52
   N-acetyl-beta-D-glucosamine + 1,6-anhydro-N-acetyl-beta-muramate <-> N-acetyl-β-D-glucosamine(anhydrous)-N-acetylmuramate + H2O  (intracellular)
   Genes: MetaCyc_GHWE_3304_MONOMER

654. MNXR24228_i, EC 3.5.1.28
   GlcNAc-1,6-anhMurNAc-L-Ala-γ-D-Glu-DAP-D-Ala + H2O <-> N-acetyl-β-D-glucosamine(anhydrous)-N-acetylmuramate + L-alanyl-gamma-D-glutamyl-meso-diaminopimelate-D-alanine  (intracellular)
   Genes: MetaCyc_GHWE_3678_MONOMER or MetaCyc_GHWE_990_MONOMER

655. MNXR26737_i, EC 3.4.17.13
   H2O + L-alanyl-gamma-D-glutamyl-meso-diaminopimelate-D-alanine <-> L-alanyl-gamma-D-glutamyl-meso-diaminopimelate + D-alanine zwitterion  (intracellular)
   Genes: MetaCyc_GHWE_2308_MONOMER

656. MNXR19855_i, EC 3.4.17.13
   D-alanine zwitterion + N-Acetyl-D-glucosaminyl-N-acetylmuramoyl-L-Ala-D-glutamyl-6-carboxy-L-lysine <-> N-Acetyl-D-glucosaminyl-N-acetylmuramoyl-L-Ala-D-glutamyl-6-carboxy-L-lysyl-D-alanine + H2O  (intracellular)
   Genes: MetaCyc_GHWE_2308_MONOMER

657. MNXR62278_i, EC 3.4.16.4
   H(+) + a peptidoglycan with D,D cross-link (S. aureus) + 4 D-alanine zwitterion + Undecaprenyl diphosphate <-> 2 a peptidoglycan dimer (S. aureus) + 3 H2O  (intracellular)
   Genes: MetaCyc_GHWE_272_MONOMER

658. MNXR62347_i, EC 2.4.1.129
   H(+) + a peptidoglycan dimer (S. aureus) + Undecaprenyl diphosphate <-> 2 undecaprenyldiphospho-N-acetyl-(N-acetylglucosaminyl)muramoyl-L-alanyl-D-isoglutaminyl-(glycyl)5-L-lysyl-D-alanyl-D-alanine  (intracellular)
   Genes: MetaCyc_GHWE_242_MONOMER or MetaCyc_GHWE_731_MONOMER or MetaCyc_GHWE_3723_MONOMER

659. MNXR19851_i, EC 3.4.16.4
   D-alanine zwitterion + a N-acetylglucosamine--N-acetylmuramyl-(tetrapeptide) pyrophosphoryl-undecaprenol <-> a lipid II + H2O  (intracellular)
   Genes: MetaCyc_GHWE_272_MONOMER

660. MNXR62358_i, EC 3.4.16.4
   H(+) + a peptidoglycan with D,D cross-link (E. faecium) + 4 D-alanine zwitterion + Undecaprenyl diphosphate <-> 2 a peptidoglycan dimer (E. faeciums) + 3 H2O  (intracellular)
   Genes: MetaCyc_GHWE_272_MONOMER

661. MNXR62357_i, EC 2.4.1.129
   H(+) + a peptidoglycan dimer (E. faeciums) + Undecaprenyl diphosphate <-> 2 N-acetylmuramoyl-L-alanyl-D-isoglutaminyl-N-(β-D-asparaginyl)-L-lysyl-D-alanyl-D-alanine-diphosphoundecaprenyl-N-acetylglucosamine  (intracellular)
   Genes: MetaCyc_GHWE_242_MONOMER or MetaCyc_GHWE_731_MONOMER or MetaCyc_GHWE_3723_MONOMER

662. MNXR62348_i, EC 3.4.16.4
   a peptidoglycan dimer (meso-diaminopimelate containing) + 2 H2O <-> a peptidoglycan with D,D cross-links (meso-diaminopimelate containing) + 2 D-alanine zwitterion + Undecaprenyl diphosphate  (intracellular)
   Genes: MetaCyc_GHWE_272_MONOMER

663. MNXR21182_i
   4 H2O + 2 a peptidoglycan dimer (mycobacteria) <-> H(+) + a peptidoglycan with D,D cross-links (mycobacteria) + 4 D-alanine zwitterion + ω, mono-trans,octa-cis-decaprenyl diphosphate  (intracellular)
   Genes: MetaCyc_GHWE_2106_MONOMER

664. MNXR21372_i, EC 2.4.1.-
   H(+) + ω, mono-trans,octa-cis-decaprenyl diphosphate + a peptidoglycan dimer (mycobacteria) <-> 2 N-acetylglucosamine--N-acetylmuramyl-(pentapeptide) pyrophosphoryl-decaprenol  (intracellular)
   Genes: MetaCyc_GHWE_2106_MONOMER

665. MNXR21181_i
   4 H2O + 2 a peptidoglycan dimer (mycobacteria) <-> H(+) + a peptidoglycan with L,D cross-links (mycobacteria) + 4 D-alanine zwitterion + ω, mono-trans,octa-cis-decaprenyl diphosphate  (intracellular)

666. MNXR61525_i, EC 2.4.1.129
   undecaprenyldiphosphonato-N-acetyl-(N-acetylglucosaminyl)muramoyl-L-alanyl-gamma-D-glutamyl-L-lysyl-D-alanyl-D-alanine + peptidoglycan <-> peptidoglycan + Undecaprenyl diphosphate  (intracellular)
   Genes: MetaCyc_GHWE_242_MONOMER or MetaCyc_GHWE_731_MONOMER or MetaCyc_GHWE_3723_MONOMER

667. MNXR62355_i, EC 2.4.1.129
   H(+) + a peptidoglycan dimer (tetrapeptide) + Undecaprenyl diphosphate <-> 2 N-acetylmuramoyl-L-alanyl-D-isoglutaminyl-N-(β-D-asparaginyl)-L-lysyl-D-alanine-diphosphoundecaprenyl-N-acetylglucosamine  (intracellular)
   Genes: MetaCyc_GHWE_242_MONOMER or MetaCyc_GHWE_731_MONOMER or MetaCyc_GHWE_3723_MONOMER

668. MNXR63920_i, EC 2.4.1.129
   H(+) + a peptidoglycan dimer (meso-diaminopimelate containing) + Undecaprenyl diphosphate <-> 2 N-acetylmuramoyl-L-alanyl-D-glutamyl-meso-2,6-diaminopimelyl-D-alanyl-D-alanine-diphosphoundecaprenyl-N-acetylglucosamine  (intracellular)
   Genes: MetaCyc_GHWE_242_MONOMER or MetaCyc_GHWE_731_MONOMER or MetaCyc_GHWE_3723_MONOMER

669. MNXR62102_i, EC 2.5.1.17
   ATP + cob(I)yrinate a,c-diamide <-> adenosylcob(III)yrinate a,c-diamide + triphosphate(4-)  (intracellular)
   Genes: MetaCyc_GHWE_43_MONOMER or MetaCyc_GHWE_1109_MONOMER

670. MNXR20666_i, EC 3.1.3.48
   H2O + a protein-L-tyrosine phosphate <-> a [protein]-L-tyrosine + phosphate  (intracellular)
   Genes: MetaCyc_GHWE_1296_MONOMER or MetaCyc_GHWE_2548_MONOMER or MetaCyc_GHWE_3096_MONOMER or MetaCyc_GHWE_3943_MONOMER

671. MNXR19561_i, EC 2.7.10.1, 2.7.10.2
   H(+) + ADP + a protein-L-tyrosine phosphate <-> ATP + a [protein]-L-tyrosine  (intracellular)
   Genes: MetaCyc_GHWE_3054_MONOMER

672. MNXR2316_i, EC 6.3.3.2
   (6R)-5,10-methenyltetrahydrofolate + ADP + phosphate <-> (6S)-5-formyltetrahydrofolate(2-) + ATP  (intracellular)
   Genes: MetaCyc_GHWE_510_MONOMER

673. MNXR62415_i, EC 3.2.1.52
   H2O + an N-acetyl-D-galactosalaminyl-[glycoprotein] <-> Polysaccharide + N-acetyl-beta-D-galactosamine  (intracellular)
   Genes: MetaCyc_GHWE_3304_MONOMER

674. MNXR61951_i, EC 2.4.1.-
   H(+) + dTDP + alpha-D-FucNAc4-(1->4)-beta-D-ManNAcA-(1->4)-D-GlcNAc-undecaprenyl diphosphate <-> beta-D-ManNAcA-(1->4)-alpha-D-GlcNAc-1-diphospho-ditrans,octacis-undecaprenol + dTDP-4-acetamido-4,6-dideoxy-D-galactose  (intracellular)

675. MNXR62919_i, EC 3.1.3.27
   H2O + phosphatidylglycerophosphate (1-octadecenoyl(9Z), 2-palmitoyl) <-> phosphate + 1-18:1-2-16:0-phosphatidylglycerol  (intracellular)
   Genes: MetaCyc_GHWE_356_MONOMER

676. MNXR62226_i, EC 4.1.2.25
   glycolaldehyde + 2-amino-6-(hydroxymethyl)-7,8-dihydropteridin-4-ol <-> 7,8-dihydromonapterin  (intracellular)
   Genes: MetaCyc_GHWE_497_MONOMER

677. MNXR62645_i, EC 3.2.1.52
   H2O + beta-D-GlcpNAc-(1->4)-beta-D-GlcpNAc-(1->4)-beta-D-GlcpNAc <-> N-acetyl-D-glucosamine + N,N'-diacetylchitobiose  (intracellular)
   Genes: MetaCyc_GHWE_3304_MONOMER

678. MNXR24096_i, EC 1.14.13.105
   H(+) + 3-isopropenyl-6-oxoheptanoate <-> 7-hydroxy-4-isopropenyl-7-methyloxepan-2-one  (intracellular)

679. MNXR20792_i
   (S)-4,5-dihydroxypentane-2,3-dione <-> (2S,4S)-2-methyl-2,4-dihydroxydihydrofuran-3-one  (intracellular)

680. MNXR20794_i
   H2O + (2S,4S)-2-methyl-2,4-dihydroxydihydrofuran-3-one <-> (2S,4S)-2-methyl-2,3,3,4-tetrahydroxytetrahydrofuran  (intracellular)

681. MNXR63184_i
   2-acylglycerol <-> a monoacylglycerol  (intracellular)

682. MNXR56429_i, EC 3.1.3.3
   H(+) + serine zwitterion + phosphate <-> H(+) + O-phosphonatooxyserine(2-) + H2O  (intracellular)
   Genes: MetaCyc_GHWE_3202_MONOMER

683. MNXR62124_i
   (S)-4,5-dihydroxypentane-2,3-dione <-> (2R,4S)-2-methyl-2,4-dihydroxydihydrofuran-3-one  (intracellular)

684. MNXR62125_i
   H2O + (2R,4S)-2-methyl-2,4-dihydroxydihydrofuran-3-one <-> (2R,4S)-2-methyltetrahydrofuran-2,3,3,4-tetrol  (intracellular)

685. MNXR63002_i
   2-Hydroxy-2,4-pentadienoate <-> (3Z)-2-oxopent-3-enoate  (intracellular)

686. MNXR9196_i, EC 5.4.99.19
   a 16S rRNA pseudouridine516 <-> a 16S rRNA uridine516  (intracellular)
   Genes: MetaCyc_GHWE_1196_MONOMER

687. MNXR9339_i, EC 3.1.3.73
   H2O + adenosylcobalamin 5'-phosphate <-> adenosylcobalamin + phosphate  (intracellular)
   Genes: MetaCyc_GHWE_493_MONOMER

688. MNXR55552_i, EC 2.7.6.5
   H(+) + guanosine 3',5'-bis(diphosphate) + AMP <-> ATP + GDP(2-)  (intracellular)
   Genes: MetaCyc_GHWE_954_MONOMER or MetaCyc_GHWE_3192_MONOMER

689. MNXR63988_i, EC 1.17.4.-
   H2O + dGDP + an oxidized NrdH glutaredoxin-like protein <-> GDP(2-) + a reduced NrdH glutaredoxin-like protein  (intracellular)

690. MNXR63987_i, EC 1.17.4.-
   H2O + dADP + an oxidized NrdH glutaredoxin-like protein <-> ADP + a reduced NrdH glutaredoxin-like protein  (intracellular)

691. MNXR62119_i, EC 1.17.4.-
   CDP + an oxidized NrdH glutaredoxin-like protein <-> H2O + dCDP + a reduced NrdH glutaredoxin-like protein  (intracellular)

692. MNXR63986_i, EC 1.17.4.-
   UDP + a reduced NrdH glutaredoxin-like protein <-> H2O + dUDP + an oxidized NrdH glutaredoxin-like protein  (intracellular)

693. RXN-14063
   adenosylcobinamide + GTP <-> adenosylcobinamide phosphate(1-) + GDP(2-) + H(+)  (intracellular)

694. MNXR61609_i, EC 2.7.1.156
   H(+) + a purine diphosphate + adenosylcobinamide phosphate(1-) <-> a purine triphosphate + adenosylcobinamide  (intracellular)
   Genes: MetaCyc_GHWE_1105_MONOMER

695. MNXR61842_i, EC 6.3.1.10
   H(+) + adenosylcobinamide + ADP + phosphate <-> 1-amino-propan-2-ol + ATP + adenosylcobyrate  (intracellular)
   Genes: MetaCyc_GHWE_3223_MONOMER

696. MNXR26369_i, EC 6.3.2.10
   H(+) + UDP-N-acetylmuramoyl-L-alanyl-gamma-D-glutamyl-L-lysyl-D-alanyl-D-alanine(3-) + ADP + phosphate <-> ATP + D-alanyl-D-alanine + UDP-N-acetylmuramoyl-L-alanyl-D-gamma-glutamyl-L-lysine(3-)  (intracellular)
   Genes: MetaCyc_GHWE_3721_MONOMER

697. trehalose 6-phosphate:phosphate b-D-glucosyltransferase (MNXR19474_i), EC 2.4.1.216
   beta-D-glucose 6-phosphate(2-) + beta-D-glucose 1-phosphate(2-) <-> alpha,alpha-trehalose 6-phosphate(2-) + phosphate  (intracellular)
   Genes: MetaCyc_GHWE_2189_MONOMER

698. MNXR22956_i, EC 4.2.1.17
   a cis-2-enoyl-CoA + H2O <-> a (3R)-3-hydroxyacyl-CoA  (intracellular)
   Genes: MetaCyc_GHWE_110_MONOMER or MetaCyc_GHWE_1086_MONOMER or MetaCyc_GHWE_1803_MONOMER or MetaCyc_GHWE_63_MONOMER or MetaCyc_GHWE_107_MONOMER or MetaCyc_GHWE_122_MONOMER or MetaCyc_GHWE_600_MONOMER or MetaCyc_GHWE_1706_MONOMER or MetaCyc_GHWE_2588_MONOMER or MetaCyc_GHWE_2854_MONOMER or MetaCyc_GHWE_3669_MONOMER or MetaCyc_GHWE_3783_MONOMER or MetaCyc_GHWE_3809_MONOMER

699. MNXR22911_i, EC 4.2.1.119
   H2O + a trans-2-enoyl-CoA <-> a (3R)-3-hydroxyacyl-CoA  (intracellular)
   Genes: MetaCyc_GHWE_110_MONOMER or MetaCyc_GHWE_1086_MONOMER or MetaCyc_GHWE_1803_MONOMER

700. MNXR22554_i, EC 3.5.3.1
   H(+) + urea + L-canaline <-> L-canavanine + H2O  (intracellular)
   Genes: MetaCyc_GHWE_247_MONOMER

701. MNXR22398_i
   2,3-diketogulonate <-> 2-carboxy-L-xylonolactone  (intracellular)

702. MNXR22399_i
   H2O + 2-carboxy-L-xylonolactone <-> H(+) + 2-carboxy-L-threo-pentonate  (intracellular)

703. MNXR22400_i
   cyclic- 3,4-O-oxalyl-L-threonate <-> cyclic-2,3-O-oxalyl-L-threonate  (intracellular)

704. MNXR11325_i, EC 2.7.8.26
   H(+) + GMP(3-) + adenosylcobalamin 5'-phosphate <-> adenosylcobinamide-GDP + alpha-ribazole 5'-phosphate(2-)  (intracellular)
   Genes: MetaCyc_GHWE_680_MONOMER

705. MNXR22733_i, EC 3.5.4.9
   5,10-methenyl-tetrahydropteroyl-[γ-Glu](n) + H2O <-> an N10-formyl-tetrahydrofolate  (intracellular)
   Genes: MetaCyc_GHWE_2153_MONOMER

706. MNXR49336_i, EC 5.2.1.8
   peptidylproline (ω = 180) <-> peptidylproline (ω = 0)  (intracellular)
   Genes: MetaCyc_GHWE_442_MONOMER or MetaCyc_GHWE_1011_MONOMER or MetaCyc_GHWE_1640_MONOMER or MetaCyc_GHWE_3494_MONOMER or MetaCyc_GHWE_4027_MONOMER or MetaCyc_GHWE_1641_MONOMER or MetaCyc_GHWE_3188_MONOMER

707. MNXR62032_i, EC 5.1.99.1
   (S)-methylmalonyl-CoA <-> (R)-methylmalonyl-CoA  (intracellular)

708. MNXR9190_i, EC 5.4.99.25
   a tRNA pseudouridine55 <-> a tRNA uridine55  (intracellular)
   Genes: MetaCyc_GHWE_2537_MONOMER

709. MNXR9191_i, EC 5.4.99.26
   a tRNA pseudouridine65 <-> a tRNA uridine65  (intracellular)
   Genes: MetaCyc_GHWE_2537_MONOMER

710. MNXR9192_i, EC 5.4.99.27
   a tRNA pseudouridine13 <-> a tRNA uridine13  (intracellular)
   Genes: MetaCyc_GHWE_2537_MONOMER

711. MNXR48354_i, EC 5.4.99.12
   a tRNA pseudouridine38-40 <-> a tRNA uridine38-40  (intracellular)
   Genes: MetaCyc_GHWE_1957_MONOMER or MetaCyc_GHWE_2537_MONOMER

712. MNXR9193_i, EC 5.4.99.28
   a tRNA pseudouridine32 <-> a tRNA uridine32  (intracellular)
   Genes: MetaCyc_GHWE_1171_MONOMER or MetaCyc_GHWE_2529_MONOMER or MetaCyc_GHWE_2537_MONOMER

713. MNXR9197_i, EC 5.4.99.20
   a 23S rRNA pseudouridine2457 <-> a 23S rRNA uridine2457  (intracellular)
   Genes: MetaCyc_GHWE_1171_MONOMER or MetaCyc_GHWE_2529_MONOMER

714. MNXR9199_i, EC 5.4.99.22
   a pseudouridine2605 in 23S rRNA <-> a 23S rRNA uridine2605  (intracellular)
   Genes: MetaCyc_GHWE_1171_MONOMER or MetaCyc_GHWE_1173_MONOMER or MetaCyc_GHWE_2529_MONOMER

715. MNXR21745_i, EC 5.4.99.24
   a 23S rRNA pseudouridine955/2504/2580 <-> a 23S rRNA uridine955/2504/2580  (intracellular)
   Genes: MetaCyc_GHWE_1171_MONOMER or MetaCyc_GHWE_2529_MONOMER

716. MNXR9198_i, EC 5.4.99.21
   a 23S rRNA pseudouridine2604 <-> a uridine2604 in 23S rRNA  (intracellular)
   Genes: MetaCyc_GHWE_1171_MONOMER or MetaCyc_GHWE_2529_MONOMER

717. MNXR20822_i, EC 2.3.1.-
   a (R)-3-hydroxycerotoyl-[acp] <-> a trans-hexacos-2-enoyl-[acp] + H2O  (intracellular)

718. MNXR21744_i, EC 5.4.99.23
   a 23S rRNA pseudouridine1911/1915/1917 <-> a 23S rRNA uridine1911/1915/1917  (intracellular)
   Genes: MetaCyc_GHWE_1171_MONOMER or MetaCyc_GHWE_2529_MONOMER

719. MNXR63918_i, EC 3.1.2.-
   H2O + 3-trans,5-cis-tetradecadienoyl-CoA <-> H(+) + CoA + 3-trans,5-cis-tetradecadienoate  (intracellular)

720. MNXR63919_i
   3-trans,5-cis-tetradecadienoyl-CoA <-> 2-trans,5-cis-tetradecadienoyl-CoA  (intracellular)

721. MNXR24269_i
   H2O + 2-trans,5-cis-tetradecadienoyl-CoA <-> 3-hydroxy-5-cis-tetradecenoyl-CoA  (intracellular)
   Genes: MetaCyc_GHWE_110_MONOMER or MetaCyc_GHWE_1086_MONOMER or MetaCyc_GHWE_1803_MONOMER

722. MNXR61838_i, EC 5.99.1.3
   ATP + double-stranded DNA <-> a negatively supercoiled DNA + ADP + phosphate  (intracellular)
   Genes: MetaCyc_GHWE_1021_MONOMER or MetaCyc_GHWE_1023_MONOMER or MetaCyc_GHWE_2496_MONOMER or MetaCyc_GHWE_4210_MONOMER

723. MNXR20040_i, EC 5.99.1.2
   a negatively supercoiled DNA <-> a relaxed DNA  (intracellular)
   Genes: MetaCyc_GHWE_1326_MONOMER or MetaCyc_GHWE_1462_MONOMER or MetaCyc_GHWE_2260_MONOMER or MetaCyc_GHWE_4053_MONOMER or MetaCyc_GHWE_4383_MONOMER

724. MNXR20632_i, EC 2.7.11.5
   a phosphorylated isocitrate dehydrogenase + ADP <-> an isocitrate dehydrogenase + ATP  (intracellular)
   Genes: MetaCyc_GHWE_3825_MONOMER

725. MNXR24190_i, EC 6.5.1.-
   a 3' half-tRNA molecule with a hydroxyl on its 5' end <-> a ligated tRNA  (intracellular)
   Genes: MetaCyc_GHWE_2452_MONOMER

726. MNXR61477_i, EC 3.8.1.10, 3.8.1.2
   H2O + an (S)-2-haloacid <-> (R)-2-hydroxyacid + halide  (intracellular)
   Genes: MetaCyc_GHWE_1116_MONOMER

727. D-arabinose-5-phosphate aldose-ketose-isomerase (MNXR300_i), EC 5.3.1.13
   D-arabinose 5-phosphate <-> D-ribulose 5-phosphate(2-)  (intracellular)
   Genes: MetaCyc_GHWE_4196_MONOMER

728. MNXR24138_i, EC 4.2.99.18
   a DNA containing a apyrimidinic site <-> a damaged DNA pyrimidine  (intracellular)
   Genes: MetaCyc_GHWE_233_MONOMER

729. MNXR63873_i, EC 2.7.7.-
   single-stranded DNA <-> a short RNA Segment  (intracellular)
   Genes: MetaCyc_GHWE_3179_MONOMER

730. MNXR20028_i, EC 4.2.99.18
   a 3'-terminal unsaturated sugar + a 5'-phosphopolynucleotide <-> a DNA containing abasic site  (intracellular)
   Genes: MetaCyc_GHWE_3213_MONOMER or MetaCyc_GHWE_233_MONOMER

731. MNXR24324_i, EC 3.1.13.1
   AMP + RNase II substrate with no poly-A tail <-> RNase II poly-A substrate mRNA  (intracellular)
   Genes: MetaCyc_GHWE_1938_MONOMER or MetaCyc_GHWE_3701_MONOMER or MetaCyc_GHWE_2600_MONOMER

732. MNXR63871_i
   ADP + single-stranded DNA + phosphate <-> a supercoiled duplex DNA + ATP  (intracellular)
   Genes: MetaCyc_GHWE_84_MONOMER or MetaCyc_GHWE_377_MONOMER or MetaCyc_GHWE_936_MONOMER or MetaCyc_GHWE_1852_MONOMER or MetaCyc_GHWE_2385_MONOMER or MetaCyc_GHWE_2459_MONOMER or MetaCyc_GHWE_2489_MONOMER or MetaCyc_GHWE_3367_MONOMER or MetaCyc_GHWE_3918_MONOMER or MetaCyc_GHWE_4222_MONOMER

733. beta-Lactamhydrolase (MNXR37040_i), EC 3.5.2.6
   beta-lactam + H2O <-> a substituted β-amino acid  (intracellular)
   Genes: MetaCyc_GHWE_2357_MONOMER

734. MNXR24434_i, EC 3.1.3.12
   trehalose-trans-methoxy-mono-mycolate + phosphate <-> 6-O-trans-methoxy-mycolyl-trehalose-6-phosphate + H2O  (intracellular)
   Genes: MetaCyc_GHWE_505_MONOMER

735. D-glycero-beta-D-manno-heptose-7-phosphate aldose-ketose-isomerase (MNXR19002_i), EC 5.3.1.28
   sedoheptulose 7-phosphate(2-) <-> D-glycero-D-manno-heptose 7-phosphate  (intracellular)
   Genes: MetaCyc_GHWE_417_MONOMER

736. MNXR24433_i, EC 3.1.3.12
   trehalose-cis-methoxy-mono-mycolate + phosphate <-> 6-O-cis-methoxy-mycolyl-trehalose-6-phosphate + H2O  (intracellular)
   Genes: MetaCyc_GHWE_505_MONOMER

737. MNXR24139_i, EC 3.2.2.23
   an AP(apurinic or apyrimidinic) site created by glycosylic bond cleavage <-> a damaged DNA (purine or pyrimidine)  (intracellular)
   Genes: MetaCyc_GHWE_904_MONOMER

738. MNXR20475_i, EC 2.7.1.95
   H(+) + a kanamycin-3-phosphate + ADP <-> kanamycins + ATP  (intracellular)
   Genes: MetaCyc_GHWE_232_MONOMER or MetaCyc_GHWE_1801_MONOMER or MetaCyc_GHWE_4177_MONOMER

739. MNXR24544_i, EC 2.3.1.-
   a (R)-3-hydroxylignoceroyl-[acp] <-> a trans-tetracos-2-enoyl-[acp] + H2O  (intracellular)

740. MNXR24436_i, EC 3.1.3.12
   trehalose-trans-keto-mono-mycolate + phosphate <-> 6-O-trans-keto-mycolyl-trehalose-6-phosphate + H2O  (intracellular)
   Genes: MetaCyc_GHWE_505_MONOMER

741. BIOMASS_REACTION
   glycine + L-tyrosine zwitterion + L-aspartate(1-) + L-lysinium(1+) + L-threonine zwitterion + L-isoleucine zwitterion + L-leucine zwitterion + L-valine zwitterion + L-argininium(1+) + L-asparagine zwitterion + glutamate(1-) + L-glutamine zwitterion + L-proline + L-histidine zwitterion + L-alanine zwitterion + L-serine + L-cysteine zwitterion + L-methionine zwitterion + L-phenylalanine + L-tryptophan zwitterion + AMP + GMP(3-) + CMP + UMP(2-) + dAMP + dGMP(2-) + dCMP(2-) + dTMP + glycogen + ATP -> ADP + phosphate + biomass  (biomass)

742. MNXR62024_i, EC 1.3.8.-
   H(+) + isobutyryl-CoA + FAD <-> H(+) + FADH2 + methylacrylyl-CoA  (intracellular)
   Genes: MetaCyc_GHWE_3822_MONOMER

743. MNXR19827_i, EC 3.4.11.-, 3.4.11.2, 3.4.21.-
   polypeptide <-> 2 polypeptide  (intracellular)
   Genes: MetaCyc_GHWE_2800_MONOMER

744. MNXR20651_i, EC 2.7.4.1
   ATP + long chain polyphosphate <-> long chain polyphosphate + ADP  (intracellular)
   Genes: MetaCyc_GHWE_2408_MONOMER

745. MNXR20341_i, EC 3.6.1.11
   H2O + long chain polyphosphate <-> long chain polyphosphate + phosphate  (intracellular)
   Genes: MetaCyc_GHWE_2405_MONOMER